Glycolysis in Nocardioides antri

Class: Carbohydrate degradation. Proteins placed by automatic annotation (unreviewed entries).

Sub-pathway: D-glyceraldehyde 3-phosphate and glycerone phosphate from D-glucose
Step 2 of 4: glucose-6-phosphate isomerase (EC 5.3.1.9). Genes: pgi (F0U47_03430, A0A5B1M9Y3)
  alpha-D-glucose 6-phosphate = beta-D-fructose 6-phosphate [RHEA:11816]
Step 3 of 4: diphosphate--fructose-6-phosphate 1-phosphotransferase (EC 2.7.1.90). Genes: pfp (F0U47_01780, A0A5B1M937)
  beta-D-fructose 6-phosphate + diphosphate = beta-D-fructose 1,6-bisphosphate + phosphate + H(+) [RHEA:13613]
Step 4 of 4: fructose-bisphosphate aldolase (EC 4.1.2.13). Genes: fbaA (F0U47_08980, A0A5B1M762)
  beta-D-fructose 1,6-bisphosphate = D-glyceraldehyde 3-phosphate + dihydroxyacetone phosphate [RHEA:14729]

Sub-pathway: D-glyceraldehyde 3-phosphate from glycerone phosphate
Step 1 of 1: triose-phosphate isomerase (EC 5.3.1.1). Genes: tpiA (F0U47_03400, A0A5B1M8P0)
  D-glyceraldehyde 3-phosphate = dihydroxyacetone phosphate [RHEA:18585]

Sub-pathway: pyruvate from D-glyceraldehyde 3-phosphate
Step 2 of 5: phosphoglycerate kinase (EC 2.7.2.3). Genes: pgk (F0U47_03395, A0A5B1MCB3)
  (2R)-3-phosphoglycerate + ATP = (2R)-3-phospho-glyceroyl phosphate + ADP [RHEA:14801]
Step 3 of 5: phosphoglycerate mutase (2,3-diphosphoglycerate-dependent) (EC 5.4.2.11); phosphoglycerate mutase (2,3-diphosphoglycerate-independent) (EC 5.4.2.12). Genes: gpmA (F0U47_08055, A0A5B1M6I3)
  (2R)-2-phosphoglycerate = (2R)-3-phosphoglycerate [RHEA:15901]
Step 4 of 5: phosphopyruvate hydratase (EC 4.2.1.11). Genes: eno (F0U47_18280, A0A5B1M0T7)
  (2R)-2-phosphoglycerate = phosphoenolpyruvate + H2O [RHEA:10164]
Step 5 of 5: pyruvate kinase (EC 2.7.1.40). Genes: pyk (F0U47_02180, A0A5B1MAS1)
  pyruvate + ATP = phosphoenolpyruvate + ADP + H(+) [RHEA:18157]
